One subsystem of AGORA2 Parabacteroides distasonis ERR2221168, a genome-scale metabolic model of Parabacteroides distasonis ERR2221168, version 2.01: 12 reactions and 11 genes.
Reactions are grouped by the subsystem they have in other AGORA2 strains.

1. adenylsuccinate lyase, EC 4.3.2.2
   N6-(1,2-Dicarboxyethyl)-AMP <-> AMP + Fumarate  (cytoplasm)
   Genes: ERR2221168.contigs.RAST.CDS.3480

2. adenylosuccinate lyase, EC 4.3.2.2
   (S)-2-[5-Amino-1-(5-phospho-D-ribosyl)imidazole-4-carboxamido]succinate <-> 5-Amino-1-(5-Phospho-D-ribosyl)imidazole-4-carboxamide + Fumarate  (cytoplasm)
   Genes: ERR2221168.contigs.RAST.CDS.3480

3. Phosphoribosylaminoimidazolecarboxamide Formyltransferase, EC 2.1.2.3
   10-Formyltetrahydrofolate + 5-Amino-1-(5-Phospho-D-ribosyl)imidazole-4-carboxamide <-> 5-Formamido-1-(5-phospho-D-ribosyl)imidazole-4-carboxamide + 5,6,7,8-Tetrahydrofolate  (cytoplasm)
   Genes: ERR2221168.contigs.RAST.CDS.507 and ERR2221168.contigs.RAST.CDS.507

4. IMP Cyclohydrolase, EC 2.1.2.3, 3.5.4.10
   H2O + IMP <-> 5-Formamido-1-(5-phospho-D-ribosyl)imidazole-4-carboxamide  (cytoplasm)
   Genes: ERR2221168.contigs.RAST.CDS.507 and ERR2221168.contigs.RAST.CDS.507

5. Glutamine Phosphoribosyldiphosphate Amidotransferase, EC 2.4.2.14
   L-glutamine + H2O + 5-Phospho-alpha-D-ribose 1-diphosphate -> L-glutamate + Diphosphate + 5-Phospho-beta-D-ribosylamine  (cytoplasm)
   Genes: ERR2221168.contigs.RAST.CDS.1223 or ERR2221168.contigs.RAST.CDS.2284

6. phosphoribosylglycinamide synthetase, EC 6.3.4.13
   ATP + Glycine + 5-Phospho-beta-D-ribosylamine -> ADP + N1-(5-Phospho-D-ribosyl)glycinamide + H+ + phosphate  (cytoplasm)
   Genes: ERR2221168.contigs.RAST.CDS.3699

7. phosphoribosylglycinamide formyltransferase, irreversible, EC 2.1.2.2
   10-Formyltetrahydrofolate + N1-(5-Phospho-D-ribosyl)glycinamide -> N2-Formyl-N1-(5-phospho-D-ribosyl)glycinamide + H+ + 5,6,7,8-Tetrahydrofolate  (cytoplasm)
   Genes: ERR2221168.contigs.RAST.CDS.3793

8. Phosphoribosylformylglycinamidine Synthase, EC 6.3.5.3
   ATP + N2-Formyl-N1-(5-phospho-D-ribosyl)glycinamide + L-glutamine + H2O -> ADP + 2-(Formamido)-N1-(5-phospho-D-ribosyl)acetamidine + L-glutamate + H+ + phosphate  (cytoplasm)
   Genes: unknown gene and ERR2221168.contigs.RAST.CDS.2522 and ERR2221168.contigs.RAST.CDS.2522

9. phosphoribosylaminoimidazole synthase, EC 6.3.3.1
   ATP + 2-(Formamido)-N1-(5-phospho-D-ribosyl)acetamidine -> ADP + 5-amino-1-(5-phospho-D-ribosyl)imidazole + 2 H+ + phosphate  (cytoplasm)
   Genes: ERR2221168.contigs.RAST.CDS.3268

10. Phosphoribosylaminoimidazole carboxylase, EC 4.1.1.21
   5-amino-1-(5-phospho-D-ribosyl)imidazole + ATP + Bicarbonate -> 5-amino-1-(5-phospho-D-ribosyl)imidazole-4-carboxylate + ADP + H+ + phosphate  (cytoplasm)
   Genes: unknown gene and ERR2221168.contigs.RAST.CDS.2590

11. phosphoribosylaminoimidazolesuccinocarboxamide synthase, EC 6.3.2.6
   5-amino-1-(5-phospho-D-ribosyl)imidazole-4-carboxylate + L-aspartate + ATP -> (S)-2-[5-Amino-1-(5-phospho-D-ribosyl)imidazole-4-carboxamido]succinate + ADP + H+ + phosphate  (cytoplasm)
   Genes: ERR2221168.contigs.RAST.CDS.1945

12. GAR transformylase-T, EC 2.1.2.-
   ATP + Formate + N1-(5-Phospho-D-ribosyl)glycinamide -> ADP + N2-Formyl-N1-(5-phospho-D-ribosyl)glycinamide + H+ + phosphate  (cytoplasm)
   Genes: ERR2221168.contigs.RAST.CDS.1043

Genes: ERR2221168.contigs.RAST.CDS.3480, ERR2221168.contigs.RAST.CDS.507, ERR2221168.contigs.RAST.CDS.2590, ERR2221168.contigs.RAST.CDS.3793, ERR2221168.contigs.RAST.CDS.1043, ERR2221168.contigs.RAST.CDS.1223, ERR2221168.contigs.RAST.CDS.2284, ERR2221168.contigs.RAST.CDS.3699, ERR2221168.contigs.RAST.CDS.3268, ERR2221168.contigs.RAST.CDS.1945, ERR2221168.contigs.RAST.CDS.2522

Subsystem: Purine synthesis